Taurine and hypotaurine metabolism in Mycobacterium heckeshornense
Subsystem of 110505.10 (emmamglass/ProbioticsAndWomensHealth), a genome-scale metabolic model of Mycobacterium heckeshornense. It holds 6 reactions and 8 genes.
The model file names no subsystems; reactions are grouped by the subsystem or pathway that their identifiers have in BiGG, VMH, KEGG or MetaCyc, so a group may be only a fragment of its pathway.
The model names genes by KEGG entries, such as mnv:MNVI_26540. These are probably homologs, not this organism's own genes.

reaction | equation | compartment | EC | gene rule | PMID
3-Sulfino-L-alanine carboxy-lyase | H+ + 3-Sulfinoalanine => Hypotaurine + CO2 | cytosol | 4.1.1.15, 4.1.1.29 | mnv:MNVI_26540 | -
3-Sulfo-L-Alanine Carboxy-Lyase (Taurine-Forming) | H+ + L-Cysteate => CO2 + Taurine | cytosol | 4.1.1.-, 4.1.1.15, 4.1.1.29 | mnv:MNVI_26540 | -
(5-L-Glutamyl)-Peptide:Taurine 5-Glutamyltransferase | Taurine + (5-L-Glutamyl)-peptide <=> 5-Glutamyl-taurine + Peptide | cytosol | 2.3.2.2 | hpaz:K756_11830 or amd:AMED_0106 or mxe:MYXE_06970 | -
Taurine, 2-oxoglutarate:O2 oxidoreductase (sulfite-forming) | O2 + 2-Oxoglutarate + Taurine => Aminoacetaldehyde + CO2 + Succinate + Sulfite | cytosol | 1.14.11.17 | pig:EGT29_05035 or acd:AOLE_09570 | -
Acetyl-Coa:Phosphate Acetyltransferase | Phosphate + Acetyl-CoA <=> CoA + Acetylphosphate | cytosol | 2.3.1.8 | mxe:MYXE_44090 | -
Acetate Kinase (Ec:2.7.2.1) | ATP + Acetate <=> ADP + Acetylphosphate | cytosol | 2.7.2.1, 2.7.2.15 | mxe:MYXE_44080 | -